Organism: Blautia wexlerae. Proteins placed by automatic annotation (unreviewed entries).

Sub-pathway: XMP from IMP
Step 1 of 1: IMP dehydrogenase (EC 1.1.1.205). Genes: guaB (BWLFYP14_01647, A0A174AKW5)
  IMP + NAD(+) + H2O = XMP + NADH + H(+) [RHEA:11708]

Pathway: XMP biosynthesis via de novo pathway (purine metabolism) in Blautia wexlerae.
